One subsystem of EMBL GEMs Bacillus gottheilii FJAT 2394, a genome-scale metabolic model of Bacillus gottheilii FJAT 2394: 13 reactions and 1 gene.
The model file names no subsystems; reactions are grouped by the subsystem or pathway that their identifiers have in BiGG, VMH, KEGG or MetaCyc, so a group may be only a fragment of its pathway.

- 2-Dehydro-D-gluconate [extracellular space] <-> 2-Dehydro-D-gluconate [periplasm]. Ketogluconate transport via diffusion  extracellular to periplasm, no gene assigned.
- 3-Methylbutanoic acid [extracellular space] <-> 3-Methylbutanoic acid [periplasm]. 3-methylbutanoic acid transport via diffusion (extracellular to periplasm), encoded by WP_066449589.1.
- 4-Hydroxybenzaldehyde [extracellular space] <-> 4-Hydroxybenzaldehyde [periplasm]. 4-hydroxybenzaldehyde transport via diffusion (extracellular to periplasm), encoded by WP_066449589.1.
- 4-Hydroxybenzoate [extracellular space] <-> 4-Hydroxybenzoate [periplasm]. 4-Hydroxybenzoate transport (extracellular), encoded by WP_066449589.1.
- Adenosine [extracellular space] <-> Adenosine [periplasm]. Adenosine transport via diffusion (extracellular to periplasm), no gene assigned.
- Benzyl alcohol [periplasm] <-> Benzyl alcohol [extracellular space]. Benzyl alcohol transport via diffusion (extraorganism to periplasm), encoded by WP_066449589.1.
- Guanine [extracellular space] <-> Guanine [periplasm]. Guanine transport via diffusion (extracellular to periplasm), encoded by WP_066449589.1.
- 4-Hydroxyphenylacetate [extracellular space] <-> 4-Hydroxyphenylacetate [periplasm]. 4-hydroxyphenylacetate transport via diffusion (extracellular to periplasm), no gene assigned.
- KDO(2)-lipid IV(A) [periplasm] -> KDO(2)-lipid IV(A) [extracellular space]. KDO(2)-lipid IV A transport via vector (periplasm to extracellular), no gene assigned.
- Nitrogen [extracellular space] <-> Nitrogen [periplasm]. Nitrogen exchange, diffusion (extra-organism to periplasm), encoded by WP_066449589.1.
- Oxalate [extracellular space] <-> Oxalate [periplasm]. Oxalate:Formate antiporter (extracellular to periplasm), encoded by WP_066449589.1.
- Toluene [extracellular space] <-> Toluene [periplasm]. Toluene  outer membrane porin transport, encoded by WP_066449589.1.
- Uridine [extracellular space] <-> Uridine [periplasm]. Uridine transport via diffusion (extracellular to periplasm), no gene assigned.

Subsystem: Transport, Outer Membrane